External stimuli response > pathogen > pattern-triggered immunity (PTI) network > fungal elicitor response > chitin receptor protein kinase (CEBiP)
Musa acuminata, MapMan bin assignment (PLAZA 5.0)

Identifier: 26.9.1.2.2
Parent bin: External stimuli response > pathogen > pattern-triggered immunity (PTI) network > fungal elicitor response

Genes assigned to this bin (3):
- Ma03_g00470
- Ma04_g22540
- Ma08_g23870
